Pathway: Virion - Ebolavirus, Lyssavirus and Morbillivirus - Carlito syrichta (Philippine tarsier)
KEGG pathway csyr03265
Organism: Carlito syrichta (Philippine tarsier) (Eukaryotes > Animals > Mammals > Primates)
The steps and any description are KEGG's general ones. This genome's genes are matched to them by orthology.
Class: Genetic Information Processing > Information processing in viruses

[Genes]
* NGFR (103266350): tumor necrosis factor receptor superfamily member 16 [K02583]
* CD46 (103270783): membrane cofactor protein isoform X1 [K04007]
* CHRNA1 (103264950): nicotinic acetylcholine receptor alpha-1 [K04803]
* NCAM1 (103257038): neural cell adhesion molecule 1 isoform X5 [K06491]
* NCAM2 (103276636): neural cell adhesion molecule 2 isoform X1 [K06491]
* SLAMF1 (103261114): signaling lymphocytic activation molecule family member 1 [K06536]
* 103257925: C-type lectin domain family 4 member L/M [K06563]
* NECTIN4 (103268355): poliovirus receptor-related 4 [K06593]
* ASGR1 (103263240): asialoglycoprotein receptor 1 [K10063]
* NPC1 (103263102): Niemann-Pick C1 protein [K12385]
* FCGR2B (103277310): low affinity immunoglobulin gamma Fc region receptor II-b isoform X3 [K12560]
